A KEGG organism pathway
Organism: Algoriphagus halophilus (Prokaryotes > Bacteria > Bacteroidota > Algoriphagus)
Genes are placed on KEGG's reference pathway by orthology. The organism may not use every step.
Only part of this genome's gene assignments is listed here.

Reactions:
* Isopenicillin N <=> Penicillin N (R04147, EC 5.1.1.17). Catalysed by isopenicillin-N epimerase: V8V91_24645.

The pathway described above: Penicillin and cephalosporin biosynthesis - Algoriphagus halophilus
KEGG pathway ahap00311
Class: Metabolism > Biosynthesis of other secondary metabolites

Penicillins (Penams) and cephalosporins (cephems) are beta-lactam antibiotics containing 6-aminopenicillanate (6-APA) and 7-aminocephalosporanate (7-ACA) nuclei, respectively. 6-APA and 7-ACA are key intermediates for a variety of semisynthetic penicillin and cephalosporin derivatives. Penicillins are produced only by fungi, while cephalosporins (including cephamycins) are produced by fungi and bacteria. Both antibiotics are synthesized from L-2-aminoadipate, L-cysteine and L-valine through a common pathway. It starts with the condensation of these three amino acids by the non-ribosomal peptide synthetase to form the tripeptide delta-(L-2-aminoadipyl)-L-cysteinyl-D-valine (ACV). The linear ACV tripeptide is then converted to bicyclic isopenicillin N by isopenicillin N synthase, in which the beta-lactam ring is formed. Isopenicillin N is the branch point of penicillin and cephalosporin pathways.
